Organism: Sequoiadendron giganteum
Source: MapMan bin assignment (PLAZA 5.0)

Genes assigned to this bin (1):
- SEGI_21616

MapMan bin: Cell cycle organisation > mitosis and meiosis > meiotic recombination > meiotic crossover > FIGL1-FLIP meiotic crossover regulator complex > component FLIP
Identifier: 13.3.5.5.5.2
Parent bin: Cell cycle organisation > mitosis and meiosis > meiotic recombination > meiotic crossover > FIGL1-FLIP meiotic crossover regulator complex
